Lysine degradation - Shigella dysenteriae 1617 (serotype 1)
KEGG pathway sdz00310
Organism: Shigella dysenteriae 1617 (serotype 1) (Prokaryotes > Bacteria > Enterobacteria > Shigella)
Projected from a reference pathway through KEGG orthologs, so not all of it need apply to this organism.
Class: Metabolism > Amino acid metabolism

Lysine degradation, bacteria, L-lysine => succinate (module M00956, partly present)
1. L-Lysine => Cadaverine. L-Lysine <=> Cadaverine + CO2 (R00462, EC 4.1.1.18). Catalysed by lysine decarboxylase: Asd1617_00249, Asd1617_05863.
2. Cadaverine => 5-Aminopentanal. Cadaverine + 2-Oxoglutarate <=> 5-Aminopentanal + L-Glutamate (R12214, EC 2.6.1.82). Catalysed by putrescine aminotransferase: Asd1617_04344.
3. 5-Aminopentanal => 5-Aminopentanoate. 5-Aminopentanal + NAD+ + H2O <=> 5-Aminopentanoate + NADH + H+ (R12215, EC 1.2.1.19). Catalysed by aminobutyraldehyde dehydrogenase: Asd1617_02308.
4. 5-Aminopentanoate <=> 5-Oxopentanoate. 5-Aminopentanoate + 2-Oxoglutarate <=> 5-Oxopentanoate + L-Glutamate (R02274, EC 2.6.1.48). Catalysed by 4-aminobutyrate aminotransferase / (S)-3-amino-2-methylpropionate transaminase / 5-aminovalerate transaminase: Asd1617_03832.
5. 5-Oxopentanoate <=> Glutarate. Reaction R02401. No gene is listed for this step.
6. Glutarate + 2-Oxoglutarate => (S)-2-Hydroxyglutarate + Succinate. Reaction R12216. No gene is listed for this step.
7. (S)-2-Hydroxyglutarate => 2-Oxoglutarate. Reaction R12217. No gene is listed for this step.

Further reactions
- Crotonoyl-CoA => (S)-3-Hydroxybutanoyl-CoA. (S)-3-Hydroxybutanoyl-CoA <=> Crotonoyl-CoA + H2O (R03026, EC 4.2.1.17). Catalysed by 3-hydroxyacyl-CoA dehydrogenase / enoyl-CoA hydratase / 3-hydroxybutyryl-CoA epimerase: Asd1617_03417; 3-hydroxyacyl-CoA dehydrogenase / enoyl-CoA hydratase / 3-hydroxybutyryl-CoA epimerase / enoyl-CoA isomerase: Asd1617_05122.
- (S)-3-Hydroxybutanoyl-CoA <=> Acetoacetyl-CoA. (S)-3-Hydroxybutanoyl-CoA + NAD+ <=> Acetoacetyl-CoA + NADH + H+ (R01975, EC 1.1.1.35). Catalysed by 3-hydroxyacyl-CoA dehydrogenase / enoyl-CoA hydratase / 3-hydroxybutyryl-CoA epimerase: Asd1617_03417; 3-hydroxyacyl-CoA dehydrogenase / enoyl-CoA hydratase / 3-hydroxybutyryl-CoA epimerase / enoyl-CoA isomerase: Asd1617_05122.
- L-Lysine <=> D-Lysine (R00460, EC 5.1.1.10). Catalysed by amino-acid racemase: Asd1617_04091.
- 2-Oxoadipate => (R)-2-Hydroxyglutarate. 2-Oxoadipate + Oxygen <=> (R)-2-Hydroxyglutarate + CO2 (R13011, EC 1.13.11.93). Catalysed by 2-oxoadipate dioxygenase/decarboxylase: Asd1617_02343.
- [Dihydrolipoyllysine-residue succinyltransferase] S-glutaryldihydrolipoyllysine => Glutaryl-CoA. Glutaryl-CoA + Enzyme N6-(dihydrolipoyl)lysine <=> CoA + [Dihydrolipoyllysine-residue succinyltransferase] S-glutaryldihydrolipoyllysine (R02571, EC 2.3.1.61). Catalysed by 2-oxoglutarate dehydrogenase E2 component (dihydrolipoamide succinyltransferase): Asd1617_00840.
- Enzyme N6-(dihydrolipoyl)lysine => Enzyme N6-(lipoyl)lysine. Enzyme N6-(dihydrolipoyl)lysine + NAD+ <=> Enzyme N6-(lipoyl)lysine + NADH + H+ (R07618, EC 1.8.1.4). Catalysed by dihydrolipoyl dehydrogenase: Asd1617_00170.
